MapMan bin: RNA processing > mRNA silencing > transacting siRNA pathway > DRB4-DRB7.1 dsRNA-binding regulator complex
Species: Amborella trichopoda
Database: MapMan bin assignment (PLAZA 5.0)
Identifier: 16.9.1.4
Parent bin: RNA processing > mRNA silencing > transacting siRNA pathway
Child terms with annotated genes: RNA processing > mRNA silencing > transacting siRNA pathway > DRB4-DRB7.1 dsRNA-binding regulator complex > component DRB4 (1); RNA processing > mRNA silencing > transacting siRNA pathway > DRB4-DRB7.1 dsRNA-binding regulator complex > component DRB7 (1)

RNA processing > mRNA silencing > transacting siRNA pathway > DRB4-DRB7.1 dsRNA-binding regulator complex > component DRB4 (1):
ATR0697G034

RNA processing > mRNA silencing > transacting siRNA pathway > DRB4-DRB7.1 dsRNA-binding regulator complex > component DRB7 (1):
- ATR0629G135
